Exchange and demand reactions in Sulfurospirillum arsenophilum NBRC 109478
Subsystem of EMBL GEMs Sulfurospirillum arsenophilum NBRC 109478, a genome-scale metabolic model of Sulfurospirillum arsenophilum NBRC 109478. It holds 142 reactions.

Boundary reactions, extracellular space, both ways: H2O; H+; 2-Phosphoglycolate; L-Leucine; 3-Methylbutanoic acid; L-alanine-D-glutamate-meso-2,6-diaminoheptanedioate; 4-Hydroxybenzaldehyde; L-Alanine; Chloride; L Arabinitol; 4-Aminobutanoate; Acetaldehyde; Acetate; Phosphate; O-Acetyl-L-serine; Ammonium; Adenine; 2-Oxoglutarate; L-Malate; L-Asparagine; D-Alanine; L-Glutamine; Glycine; L-Serine; L-Threonine; L-Arginine; Cys-Gly; N-Acetyl-D-glucosamine(anhydrous)N-Acetylmuramic acid; Fe3+; L-Lysine; L-Aspartate; L-Phenylalanine; Arsenite; Arsenate; Potassium; L-Proline; Methanol; Butyrate (n-C4:0); Benzaldehyde; Benzoate; Calcium; Citrate; Magnesium; Mn2+; Co2+; Zinc; Succinate; Formate; Oxalate; CO2; Cytosine; Cu2+; O2; L-Glutamate; Decanoate (n-C10:0); Dodecanoate (n-C12:0); D-Lactate; Dimethyl sulfide; Dimethyl sulfoxide; D-Serine; Phosphoethanolamine KDO(2)-lipid (A); Hexadecanoate (n-C16:0); Hexadecenoate (n-C16:1); Octadecanoate (n-C18:0); Octadecenoate (n-C18:1); Tetradecanoate (n-C14:0); Ethanol; H2; Fe2+; Fumarate; D-Glucose 1-phosphate; Glycerophosphoglycerol; D-Galactose; D-Glucuronate; D-Glyceraldehyde; Glycolate; Glycerol; 4-Amino-4-deoxy-L-arabinose modified core oligosaccharide lipid A (G. metallireducens, variant 1); Guanine; Hydrogen sulfide; Protoheme; L-Histidine; 4-Hydroxyphenylacetate; Hypoxanthine; Taurine; Isobutyrate; Indole 3 acetaldehyde; L-Isoleucine; KDO(2)-lipid IV(A); L-Lactate; Two linked disacharide pentapeptide murein units (uncrosslinked, middle of chain); Two disacharide linked murein units, pentapeptide crosslinked tetrapeptide (A2pm->D-ala) (middle of chain); Three disacharide linked murein units (pentapeptide crosslinked tetrapeptide (A2pm->D-ala) tetrapeptide corsslinked tetrapeptide (A2pm->D-ala)) (middle of chain); Two disacharide linked murein units, tetrapeptide corsslinked tetrapeptide (A2pm->D-ala) (middle of chain); Three disacharide linked murein units (tetrapeptide crosslinked tetrapeptide (A2pm->D-ala) & tetrapeptide corsslinked tetrapeptide (A2pm->D-ala)) (middle of chain); Two linked disacharide pentapeptide and tetrapeptide murein units (uncrosslinked, middle of chain); Two linked disacharide tetrapeptide murein units (uncrosslinked, middle of chain); Two linked disacharide tetrapeptide and tripeptide murein units (uncrosslinked, middle of chain); Two linked disacharide pentapeptide and tripeptide murein units (uncrosslinked, middle of chain); L-Methionine; L Methionine S oxide; Molybdate; Undecaprenyl diphosphate; Nitrous oxide; Nitrogen; Nitrite; Nitrate; Oxaloacetate; Undecaprenyl diphosphate galactose-rhamnose-mannose-abequose-acetyl; Octanoate (n-C8:0); Orotate; Phenylacetic acid; Propionate (n-C3:0); D-O-Phosphoserine; Putrescine; Pyruvate; Sulfate; Urate; L-Tryptophan; L-Tyrosine; L-Valine; Spermidine; D-Ribose; D-Sorbitol; Sulfite; Sulfur; L-tartrate; Thymidine; Trimethylamine; Trimethylamine N-oxide; Toluene; Thiosulfate; Tetradecenoate (n-C14:1); Undecaprenyl phosphate; Uracil.

Boundary reactions, cytosol, leaves the system: 2-Octaprenyl-6-hydroxyphenol; P-Cresol; 5'-deoxyribose; Bis-molybdopterin guanine dinucleotide; 4-hydroxy-5-methyl-3(2H)-furanone; Lipoate (protein bound); Siroheme.